Organism: Thermodesulfomicrobium WS, genome GCF_027925145.1 (Thermodesulfobacteriota); 3 of 10 orthologous groups of one pathway present.

- PorA, Pyruvate:ferredoxin oxidoreductase or related 2-oxoacid:ferredoxin oxidoreductase, alpha subunit (COG0674; EC 1.2.7.1): QMF81_RS03725 (WP_281752135.1, 382 aa), QMF81_RS07340 (WP_281750112.1, 564 aa), QMF81_RS08450 (WP_281750369.1, 1214 aa), QMF81_RS09985 (WP_281750657.1, 353 aa)
- PorB, Pyruvate:ferredoxin oxidoreductase or related 2-oxoacid:ferredoxin oxidoreductase, beta subunit (COG1013; EC 1.2.7.1): QMF81_RS03730 (WP_281752137.1, 282 aa), QMF81_RS07335 (WP_281750111.1, 283 aa), QMF81_RS08450 (WP_281750369.1, 1214 aa), QMF81_RS09990 (WP_281750658.1, 252 aa)
- PorG, Pyruvate:ferredoxin oxidoreductase or related 2-oxoacid:ferredoxin oxidoreductase, gamma subunit (COG1014; EC 1.2.7.1): QMF81_RS03020 (WP_281751891.1, 827 aa), QMF81_RS03735 (WP_281752138.1, 202 aa), QMF81_RS07340 (WP_281750112.1, 564 aa), QMF81_RS08450 (WP_281750369.1, 1214 aa), QMF81_RS09995 (WP_281750659.1, 180 aa)
Not found in this genome: AcoB (COG0022), AceF (COG0508), AcoA (COG1071), PorD (COG1144), PflD (COG1882), AceE (COG2609), PDC1 (COG3961)

Pathway or system: Pyruvate oxidation.
